Organism: Setaria viridis
Source: PlantRegMap (part 1 of 2)
Method: promoter motif matches that lie in conserved elements or pass the FunTFBS conservation filter

Targets with a functional binding site (FunTFBS) (427):
Sevir.9G061400, Sevir.2G236300, Sevir.2G281100, Sevir.1G248400, Sevir.2G416600, Sevir.9G015200, Sevir.8G175400, Sevir.1G085000, Sevir.5G216500, Sevir.5G125300, Sevir.7G231300, Sevir.7G103900, Sevir.5G035400, Sevir.4G055000, Sevir.3G147700, Sevir.4G226600, Sevir.9G203700, Sevir.5G101800, Sevir.5G264600, Sevir.9G160600, Sevir.5G139700, Sevir.9G148600, Sevir.3G091700, Sevir.5G311400, Sevir.2G395500,
Sevir.9G088600, Sevir.6G162700, Sevir.3G388200, Sevir.5G190500, Sevir.2G135300, Sevir.9G295200, Sevir.1G362700, Sevir.4G287000, Sevir.2G327700, Sevir.9G518100, Sevir.7G119800, Sevir.1G241600, Sevir.1G221000, Sevir.9G401400, Sevir.9G500200, Sevir.7G142900, Sevir.5G394000, Sevir.5G193900, Sevir.3G144700, Sevir.1G054600, Sevir.4G266900, Sevir.2G199400, Sevir.2G143100, Sevir.9G150800, Sevir.7G174900,
Sevir.1G284600, Sevir.7G016800, Sevir.3G154200, Sevir.1G170600, Sevir.2G452000, Sevir.3G303900, Sevir.8G034000, Sevir.4G289400, Sevir.7G028700, Sevir.3G025200, Sevir.8G192300, Sevir.9G225300, Sevir.2G047500, Sevir.3G370800, Sevir.3G073700, Sevir.4G056000, Sevir.4G099300, Sevir.7G320900, Sevir.5G336100, Sevir.1G273500, Sevir.2G319100, Sevir.9G415700, Sevir.5G033500, Sevir.6G162800, Sevir.5G176600,
Sevir.2G058300, Sevir.7G111600, Sevir.9G518000, Sevir.1G027000, Sevir.5G185800, Sevir.9G045900, Sevir.9G221200, Sevir.4G020700, Sevir.9G429700, Sevir.1G028200, Sevir.3G390200, Sevir.2G435600, Sevir.1G071500, Sevir.5G071300, Sevir.2G295100, Sevir.9G365300, Sevir.1G342500, Sevir.7G155000, Sevir.7G230900, Sevir.9G402800, Sevir.3G378700, Sevir.6G214800, Sevir.9G252300, Sevir.3G286200, Sevir.9G463700,
Sevir.2G325600, Sevir.3G363200, Sevir.8G028900, Sevir.9G396900, Sevir.2G257800, Sevir.5G221100, Sevir.6G233100, Sevir.4G237700, Sevir.7G336300, Sevir.1G051100, Sevir.5G258300, Sevir.4G003100, Sevir.9G228400, Sevir.3G387600, Sevir.9G190900, Sevir.9G468600, Sevir.4G069800, Sevir.7G096400, Sevir.9G451300, Sevir.3G166400, Sevir.9G519900, Sevir.6G057400, Sevir.5G358500, Sevir.9G149700, Sevir.9G159700,
Sevir.1G002100, Sevir.8G185400, Sevir.8G084600, Sevir.3G043600, Sevir.9G263800, Sevir.9G464700, Sevir.2G084600, Sevir.4G041800, Sevir.2G323600, Sevir.8G194200, Sevir.2G232900, Sevir.4G144100, Sevir.4G237600, Sevir.1G248900, Sevir.4G286900, Sevir.7G275900, Sevir.2G292000, Sevir.2G121200, Sevir.1G370000, Sevir.1G349000, Sevir.9G328100, Sevir.1G351300, Sevir.2G041700, Sevir.7G094600, Sevir.6G014200,
Sevir.6G154600, Sevir.3G144300, Sevir.2G054200, Sevir.2G085200, Sevir.2G097200, Sevir.3G352700, Sevir.5G040500, Sevir.1G052800, Sevir.6G186200, Sevir.5G256700, Sevir.9G571000, Sevir.1G039400, Sevir.9G414400, Sevir.4G075300, Sevir.7G200600, Sevir.7G051600, Sevir.5G075100, Sevir.6G166400, Sevir.3G391100, Sevir.9G099700, Sevir.7G187300, Sevir.3G270200, Sevir.4G002500, Sevir.3G020000, Sevir.2G325700,
Sevir.1G051200, Sevir.3G056900, Sevir.3G214700, Sevir.2G202100, Sevir.1G252000, Sevir.7G244800, Sevir.5G472900, Sevir.4G266700, Sevir.8G147700, Sevir.2G080900, Sevir.3G370900, Sevir.1G005000, Sevir.7G016400, Sevir.9G005500, Sevir.1G055400, Sevir.5G087600, Sevir.2G032300, Sevir.2G198500, Sevir.2G100900, Sevir.6G232100, Sevir.9G071600, Sevir.3G289200, Sevir.6G136300, Sevir.3G211800, Sevir.3G198400,
Sevir.5G435800, Sevir.7G135900, Sevir.8G175300, Sevir.3G343900, Sevir.4G246000, Sevir.9G015300, Sevir.3G131900, Sevir.3G374200, Sevir.3G309600, Sevir.1G359200, Sevir.9G389500, Sevir.4G245900, Sevir.3G197700, Sevir.9G156600, Sevir.9G540200, Sevir.5G362700, Sevir.7G025400, Sevir.2G067900, Sevir.9G203800, Sevir.1G052700, Sevir.3G169300, Sevir.1G068800, Sevir.7G235100, Sevir.9G257100, Sevir.7G163700,
Sevir.4G057500, Sevir.2G003100, Sevir.2G042000, Sevir.5G318700, Sevir.2G349100, Sevir.2G198400, Sevir.8G052000, Sevir.9G176900, Sevir.4G136200, Sevir.6G035100, Sevir.9G494000, Sevir.8G201900, Sevir.9G142800, Sevir.7G126800, Sevir.9G000300, Sevir.3G227400, Sevir.J001400, Sevir.3G019900, Sevir.1G380600, Sevir.5G350500, Sevir.3G213600, Sevir.6G224300, Sevir.8G049700, Sevir.2G293900, Sevir.2G372400,
Sevir.9G095900, Sevir.5G109300, Sevir.4G213400, Sevir.5G225200, Sevir.2G066000, Sevir.5G248100, Sevir.6G047600, Sevir.5G089200, Sevir.5G067000, Sevir.7G299200, Sevir.5G191100, Sevir.4G134900, Sevir.4G114800, Sevir.1G203400, Sevir.5G434200, Sevir.6G057500, Sevir.9G534500, Sevir.2G000800, Sevir.2G200400, Sevir.3G245000, Sevir.7G258600, Sevir.3G218000, Sevir.8G177600, Sevir.2G102700, Sevir.2G385400,
Sevir.2G201700, Sevir.2G453900, Sevir.2G057000, Sevir.6G220300, Sevir.9G236600, Sevir.7G324400, Sevir.4G108700, Sevir.7G164000, Sevir.8G197200, Sevir.7G100000, Sevir.8G000800, Sevir.2G430900, Sevir.5G247500, Sevir.6G046700, Sevir.1G220200, Sevir.3G255700, Sevir.1G041100, Sevir.1G377300, Sevir.3G349600, Sevir.1G351200, Sevir.6G085300, Sevir.1G260200, Sevir.3G209400, Sevir.9G439900, Sevir.6G008500,
Sevir.3G254400, Sevir.9G187100, Sevir.3G284100, Sevir.7G148100, Sevir.7G106900, Sevir.1G311100, Sevir.1G103100, Sevir.4G094100, Sevir.7G065000, Sevir.7G112200, Sevir.3G375000, Sevir.4G224900, Sevir.7G294100, Sevir.7G218100, Sevir.2G397100, Sevir.4G017300, Sevir.1G380700, Sevir.3G128200, Sevir.5G106000, Sevir.2G395600, Sevir.5G293500, Sevir.3G403200, Sevir.7G137800, Sevir.1G255700, Sevir.8G172100,
Sevir.6G104800, Sevir.2G215900, Sevir.5G126800, Sevir.3G271700, Sevir.9G214800, Sevir.7G141200, Sevir.4G198400, Sevir.5G189300, Sevir.4G208000, Sevir.5G361300, Sevir.9G350100, Sevir.4G216300, Sevir.6G001600, Sevir.5G088500, Sevir.9G407000, Sevir.2G093100, Sevir.2G040300, Sevir.4G018600, Sevir.5G254600, Sevir.5G233300, Sevir.4G066200, Sevir.6G235100, Sevir.2G257900, Sevir.3G402800, Sevir.9G419500,
Sevir.1G024200, Sevir.5G008200, Sevir.1G263900, Sevir.5G265500, Sevir.6G227700, Sevir.3G144100, Sevir.9G209400, Sevir.1G377400, Sevir.7G112000, Sevir.6G009700, Sevir.1G332500, Sevir.2G190000, Sevir.8G247400, Sevir.1G079300, Sevir.2G329200, Sevir.5G143200, Sevir.2G430700, Sevir.4G129500, Sevir.9G510900, Sevir.4G017400, Sevir.8G238300, Sevir.4G288000, Sevir.3G087100, Sevir.4G175500, Sevir.2G053600,
Sevir.1G308000, Sevir.6G158200, Sevir.3G358800, Sevir.5G316500, Sevir.7G163900, Sevir.1G268200, Sevir.1G311200, Sevir.5G268100, Sevir.2G344600, Sevir.2G027000, Sevir.3G355900, Sevir.2G392500, Sevir.1G382300, Sevir.2G349200, Sevir.3G302100, Sevir.7G129500, Sevir.1G177500, Sevir.1G221600, Sevir.9G075300, Sevir.8G055600, Sevir.5G335600, Sevir.3G410200, Sevir.2G318600, Sevir.5G422400, Sevir.9G378300,
Sevir.2G369200, Sevir.5G127000, Sevir.4G286800, Sevir.2G142400, Sevir.9G439200, Sevir.1G362800, Sevir.1G134500, Sevir.7G266700, Sevir.2G069400, Sevir.7G202400, Sevir.7G024500, Sevir.3G350300, Sevir.6G244600, Sevir.9G176800, Sevir.9G319600, Sevir.3G427200, Sevir.4G265000, Sevir.1G072900, Sevir.2G027100, Sevir.9G198400, Sevir.9G439100, Sevir.9G518900, Sevir.2G170300, Sevir.7G271400, Sevir.7G089500,
Sevir.2G058100, Sevir.9G470600

Targets with a motif in a conserved element (1709):
Sevir.9G098400, Sevir.5G331900, Sevir.5G323900, Sevir.9G469700, Sevir.2G393500, Sevir.1G349500, Sevir.3G316400, Sevir.9G544100, Sevir.1G100000, Sevir.9G077100, Sevir.9G252100, Sevir.1G323700, Sevir.2G116900, Sevir.7G304200, Sevir.3G018000, Sevir.5G363800, Sevir.9G301800, Sevir.6G081400, Sevir.4G273100, Sevir.7G245800, Sevir.2G408300, Sevir.1G276700, Sevir.4G040600, Sevir.9G267400, Sevir.4G048600,
Sevir.6G108500, Sevir.1G374000, Sevir.5G144300, Sevir.2G355900, Sevir.8G156900, Sevir.2G406700, Sevir.8G011000, Sevir.4G292200, Sevir.3G167900, Sevir.3G075600, Sevir.5G430800, Sevir.7G183700, Sevir.3G254700, Sevir.1G215000, Sevir.9G068100, Sevir.2G011800, Sevir.1G365800, Sevir.6G076400, Sevir.5G253800, Sevir.2G420900, Sevir.9G291200, Sevir.3G293100, Sevir.6G146200, Sevir.2G145600, Sevir.4G096400,
Sevir.2G401300, Sevir.4G249500, Sevir.9G579500, Sevir.2G123500, Sevir.3G423300, Sevir.9G201600, Sevir.4G056100, Sevir.4G283300, Sevir.1G118800, Sevir.2G222500, Sevir.9G565800, Sevir.4G201500, Sevir.4G261300, Sevir.1G100700, Sevir.9G127100, Sevir.9G467700, Sevir.2G100000, Sevir.7G231800, Sevir.1G067700, Sevir.7G096500, Sevir.8G227200, Sevir.6G074000, Sevir.3G124800, Sevir.9G518700, Sevir.3G328900,
Sevir.4G122900, Sevir.9G412300, Sevir.2G189800, Sevir.5G472800, Sevir.7G323300, Sevir.3G008600, Sevir.2G320900, Sevir.6G079900, Sevir.3G327100, Sevir.5G295300, Sevir.7G333000, Sevir.9G439400, Sevir.9G322200, Sevir.5G162100, Sevir.5G130400, Sevir.7G140400, Sevir.9G283700, Sevir.9G493600, Sevir.1G370800, Sevir.2G359100, Sevir.1G358700, Sevir.3G400100, Sevir.7G234000, Sevir.5G401900, Sevir.5G057300,
Sevir.1G228000, Sevir.5G236600, Sevir.3G310400, Sevir.5G321400, Sevir.1G344800, Sevir.8G003600, Sevir.1G349800, Sevir.4G220500, Sevir.8G003900, Sevir.5G373300, Sevir.3G140700, Sevir.9G179600, Sevir.9G098500, Sevir.7G221300, Sevir.3G006800, Sevir.6G065500, Sevir.1G291600, Sevir.9G204600, Sevir.5G193800, Sevir.1G102700, Sevir.1G133200, Sevir.8G047900, Sevir.5G126500, Sevir.5G266200, Sevir.3G080200,
Sevir.5G003400, Sevir.5G175700, Sevir.3G040800, Sevir.2G115700, Sevir.3G144200, Sevir.9G320300, Sevir.9G290900, Sevir.1G009700, Sevir.1G038800, Sevir.9G487400, Sevir.5G134300, Sevir.5G433000, Sevir.1G263500, Sevir.1G100200, Sevir.1G322500, Sevir.5G285500, Sevir.3G004700, Sevir.8G083100, Sevir.1G125000, Sevir.5G102600, Sevir.9G521800, Sevir.3G163900, Sevir.5G099500, Sevir.1G300200, Sevir.2G417900,
Sevir.7G338900, Sevir.3G017700, Sevir.4G071300, Sevir.1G094200, Sevir.8G131400, Sevir.5G126400, Sevir.9G505700, Sevir.2G386900, Sevir.2G063400, Sevir.3G335800, Sevir.7G157000, Sevir.3G084600, Sevir.8G030400, Sevir.1G197700, Sevir.5G465700, Sevir.6G033400, Sevir.1G130300, Sevir.2G094700, Sevir.3G081400, Sevir.5G463400, Sevir.9G074900, Sevir.9G513900, Sevir.9G179800, Sevir.2G429700, Sevir.7G198400,
Sevir.2G422200, Sevir.5G103000, Sevir.9G506200, Sevir.5G319500, Sevir.1G204000, Sevir.7G295000, Sevir.5G102300, Sevir.9G067300, Sevir.2G420000, Sevir.5G139800, Sevir.7G090400, Sevir.5G407100, Sevir.9G526100, Sevir.1G360300, Sevir.2G236000, Sevir.9G564400, Sevir.9G430900, Sevir.9G145900, Sevir.4G105600, Sevir.4G139500, Sevir.7G165500, Sevir.2G377300, Sevir.9G394400, Sevir.9G392300, Sevir.3G368300,
Sevir.7G229700, Sevir.7G073400, Sevir.5G343300, Sevir.2G305600, Sevir.8G005000, Sevir.3G347000, Sevir.1G321300, Sevir.9G497100, Sevir.3G063300, Sevir.3G392300, Sevir.8G059300, Sevir.1G337300, Sevir.2G296300, Sevir.1G293300, Sevir.2G260700, Sevir.2G047000, Sevir.8G083200, Sevir.8G154400, Sevir.4G279600, Sevir.1G377500, Sevir.1G092400, Sevir.9G071500, Sevir.2G043900, Sevir.3G339800, Sevir.2G040700,
Sevir.7G326600, Sevir.3G015900, Sevir.9G034900, Sevir.3G323200, Sevir.4G286500, Sevir.5G341200, Sevir.5G317300, Sevir.7G023600, Sevir.2G309600, Sevir.1G035400, Sevir.8G154700, Sevir.9G098900, Sevir.9G104100, Sevir.8G015800, Sevir.9G001700, Sevir.5G279100, Sevir.8G050100, Sevir.5G094100, Sevir.3G169100, Sevir.5G419500, Sevir.2G265400, Sevir.3G289900, Sevir.8G054600, Sevir.2G212800, Sevir.2G243100,
Sevir.1G228800, Sevir.9G086100, Sevir.1G104800, Sevir.9G127600, Sevir.9G009200, Sevir.1G095000, Sevir.9G005700, Sevir.5G430200, Sevir.5G063100, Sevir.3G261300, Sevir.9G212700, Sevir.1G176000, Sevir.5G378600, Sevir.9G485100, Sevir.4G171400, Sevir.5G322400, Sevir.8G203400, Sevir.9G415500, Sevir.2G384100, Sevir.9G044700, Sevir.3G193100, Sevir.9G097800, Sevir.9G456800, Sevir.9G458200, Sevir.1G172400,
Sevir.5G229900, Sevir.7G266500, Sevir.2G050200, Sevir.1G153400, Sevir.9G138700, Sevir.3G040500, Sevir.2G411900, Sevir.5G027900, Sevir.7G277800, Sevir.3G178000, Sevir.9G499400, Sevir.7G140500, Sevir.6G055600, Sevir.9G321800, Sevir.4G052500, Sevir.7G301900, Sevir.5G358000, Sevir.1G363500, Sevir.3G164000, Sevir.9G231400, Sevir.1G042400, Sevir.9G402900, Sevir.4G219800, Sevir.4G126700, Sevir.4G025800,
Sevir.5G475300, Sevir.7G289400, Sevir.5G070100, Sevir.8G263000, Sevir.7G198500, Sevir.6G011700, Sevir.4G225200, Sevir.9G445600, Sevir.5G307800, Sevir.2G063300, Sevir.7G246100, Sevir.5G126000, Sevir.5G163800, Sevir.1G047700, Sevir.8G057100, Sevir.8G024200, Sevir.6G219800, Sevir.7G232400, Sevir.3G326200, Sevir.9G339700, Sevir.7G320600, Sevir.4G124300, Sevir.1G320200, Sevir.5G300400, Sevir.3G241000,
Sevir.9G489100, Sevir.1G336500, Sevir.8G094700, Sevir.9G387200, Sevir.9G451200, Sevir.5G309700, Sevir.2G408000, Sevir.9G485300, Sevir.9G344300, Sevir.9G053600, Sevir.5G279800, Sevir.3G188700, Sevir.9G061700, Sevir.8G066400, Sevir.4G229000, Sevir.2G217400, Sevir.8G000700, Sevir.5G395800, Sevir.7G112300, Sevir.5G119400, Sevir.9G142200, Sevir.2G425400, Sevir.6G214200, Sevir.9G252000, Sevir.6G143600,
Sevir.2G252500, Sevir.1G009100, Sevir.5G151100, Sevir.9G206600, Sevir.3G283900, Sevir.1G181700, Sevir.6G215900, Sevir.5G341600, Sevir.1G087100, Sevir.9G537000, Sevir.5G373200, Sevir.6G179700, Sevir.1G093500, Sevir.4G237100, Sevir.9G554200, Sevir.2G203100, Sevir.9G404300, Sevir.2G325900, Sevir.5G034900, Sevir.9G396000, Sevir.5G056400, Sevir.1G302900, Sevir.7G225200, Sevir.3G377600, Sevir.5G401000,
Sevir.7G107700, Sevir.5G058500, Sevir.7G144700, Sevir.9G113800, Sevir.9G074700, Sevir.5G339500, Sevir.1G104100, Sevir.9G194700, Sevir.3G180500, Sevir.3G265600, Sevir.9G090300, Sevir.5G153300, Sevir.5G042500, Sevir.5G323500, Sevir.4G018700, Sevir.5G152300, Sevir.5G340400, Sevir.6G024300, Sevir.1G199500, Sevir.1G090500, Sevir.7G064500, Sevir.9G123900, Sevir.3G056800, Sevir.1G085900, Sevir.1G140500,
Sevir.5G445300, Sevir.1G385800, Sevir.8G248000, Sevir.9G377300, Sevir.3G336000, Sevir.2G398000, Sevir.9G091800, Sevir.4G038600, Sevir.3G115500, Sevir.5G135900, Sevir.2G239600, Sevir.4G254900, Sevir.3G002800, Sevir.2G144600, Sevir.9G418700, Sevir.9G361800, Sevir.5G417400, Sevir.7G319500, Sevir.9G406800, Sevir.8G020700, Sevir.7G134100, Sevir.1G322600, Sevir.5G176900, Sevir.3G019300, Sevir.9G534800,
Sevir.3G101900, Sevir.5G393200, Sevir.9G067400, Sevir.5G275000, Sevir.9G538100, Sevir.9G320200, Sevir.4G289100, Sevir.7G226200, Sevir.1G083700, Sevir.9G359000, Sevir.7G244100, Sevir.9G442100, Sevir.9G006900, Sevir.5G399700, Sevir.2G243200, Sevir.3G258000, Sevir.5G210700, Sevir.7G148200, Sevir.2G353300, Sevir.2G288100, Sevir.6G023300, Sevir.5G400600, Sevir.1G320600, Sevir.2G400000, Sevir.5G135100,
Sevir.7G088700, Sevir.5G035100, Sevir.9G060900, Sevir.6G113300, Sevir.9G467200, Sevir.1G099400, Sevir.5G386900, Sevir.6G017900, Sevir.5G049700, Sevir.9G507500, Sevir.2G317300, Sevir.2G028800, Sevir.3G067400, Sevir.1G056400, Sevir.5G370700, Sevir.9G080500, Sevir.9G334700, Sevir.2G050500, Sevir.5G053700, Sevir.5G380700, Sevir.8G189700, Sevir.2G212300, Sevir.4G207100, Sevir.2G156500, Sevir.4G044900,
Sevir.4G226400, Sevir.5G340300, Sevir.2G256400, Sevir.5G399000, Sevir.5G265400, Sevir.1G219400, Sevir.9G576500, Sevir.2G189000, Sevir.9G564800, Sevir.5G270900, Sevir.2G291500, Sevir.2G425900, Sevir.5G337900, Sevir.7G096600, Sevir.1G084100, Sevir.3G231000, Sevir.4G245800, Sevir.5G401600, Sevir.7G293700, Sevir.2G294000, Sevir.5G427900, Sevir.1G385600, Sevir.1G115900, Sevir.5G321300, Sevir.5G334900,
Sevir.7G338400, Sevir.9G067800, Sevir.2G449500, Sevir.4G019000, Sevir.3G016500, Sevir.1G143600, Sevir.5G095200, Sevir.2G091100, Sevir.1G124800, Sevir.1G046900, Sevir.3G361300, Sevir.6G164700, Sevir.9G447700, Sevir.5G088100, Sevir.1G356800, Sevir.9G356400, Sevir.4G267900, Sevir.3G128500, Sevir.1G361000, Sevir.5G445900, Sevir.3G127200, Sevir.1G202300, Sevir.2G363600, Sevir.1G356400, Sevir.2G404100,
Sevir.3G091800, Sevir.9G387100, Sevir.1G184300, Sevir.9G089800, Sevir.5G169900, Sevir.1G364400, Sevir.1G355300, Sevir.2G045600, Sevir.6G185300, Sevir.1G258800, Sevir.3G054500, Sevir.9G189700, Sevir.5G460100, Sevir.1G376500, Sevir.5G154000, Sevir.9G437500, Sevir.2G147200, Sevir.1G058000, Sevir.1G030900, Sevir.5G435000, Sevir.3G068500, Sevir.5G326600, Sevir.2G238700, Sevir.6G051100, Sevir.7G256400,
Sevir.9G562200, Sevir.5G187500, Sevir.1G383500, Sevir.7G283200, Sevir.5G184000, Sevir.8G260300, Sevir.3G189200, Sevir.7G315600, Sevir.2G335600, Sevir.9G262000, Sevir.6G157500, Sevir.5G434900, Sevir.1G119800, Sevir.9G134400, Sevir.9G246300, Sevir.3G342100, Sevir.8G158700, Sevir.7G107800, Sevir.4G255800, Sevir.5G285700, Sevir.8G237600, Sevir.8G150000, Sevir.8G176300, Sevir.1G206200, Sevir.9G372400,
Sevir.8G178000, Sevir.2G356000, Sevir.7G144100, Sevir.1G286800, Sevir.5G396300, Sevir.6G160500, Sevir.9G423900, Sevir.3G355100, Sevir.1G078800, Sevir.3G170200, Sevir.5G195500, Sevir.9G060100, Sevir.4G253300, Sevir.9G437900, Sevir.5G276300, Sevir.6G255100, Sevir.6G068300, Sevir.7G115800, Sevir.1G290200, Sevir.1G159600, Sevir.4G300200, Sevir.4G281600, Sevir.1G006000, Sevir.9G349700, Sevir.5G342400,
Sevir.1G313800, Sevir.5G324000, Sevir.9G010400, Sevir.9G226900, Sevir.1G249500, Sevir.1G195700, Sevir.6G110200, Sevir.7G338800, Sevir.5G044700, Sevir.2G318500, Sevir.5G360800, Sevir.2G264000, Sevir.2G132700, Sevir.9G460300, Sevir.5G252600, Sevir.6G059500, Sevir.2G311600, Sevir.3G265500, Sevir.9G254500, Sevir.1G199600, Sevir.1G176400, Sevir.1G298800, Sevir.7G152000, Sevir.7G140600, Sevir.7G169600,
Sevir.2G407800, Sevir.1G381400, Sevir.9G345200, Sevir.9G394200, Sevir.2G385500, Sevir.4G275200, Sevir.3G387800, Sevir.6G103300, Sevir.3G303100, Sevir.3G045400, Sevir.1G370700, Sevir.9G221600, Sevir.7G160100, Sevir.3G256700, Sevir.7G265600, Sevir.5G454200, Sevir.3G402500, Sevir.4G018200, Sevir.9G188100, Sevir.7G141900, Sevir.1G302700, Sevir.9G127200, Sevir.9G108700, Sevir.9G324500, Sevir.7G332700

Regulon: Sevir.8G083000 targets
